A KEGG organism pathway
Organism: Pseudomonas maumuensis (Prokaryotes > Bacteria > other Gammaproteobacteria > Pseudomonas)
The steps and any description are KEGG's general ones. This genome's genes are matched to them by orthology.

## Reactions
* Trinitrotoluene => 4-Hydroxylamino-2,6-dinitrotoluene. Trinitrotoluene + 2 NADPH + 2 H+ <=> 4-Hydroxylamino-2,6-dinitrotoluene + 2 NADP+ + H2O (R08014, EC 1.-.-.-). Catalysed by nitroreductase / dihydropteridine reductase: nfsB (KSS90_16130).
* Trinitrotoluene => 4-Hydroxylamino-2,6-dinitrotoluene. Trinitrotoluene + 2 NADH + 2 H+ <=> 4-Hydroxylamino-2,6-dinitrotoluene + 2 NAD+ + H2O (R08017, EC 1.-.-.-). Catalysed by nitroreductase / dihydropteridine reductase: nfsB.
* Trinitrotoluene => 2-Hydroxylamino-4,6-dinitrotoluene. Trinitrotoluene + 2 NADH + 2 H+ <=> 2-Hydroxylamino-4,6-dinitrotoluene + 2 NAD+ + H2O (R08042, EC 1.-.-.-). Catalysed by nitroreductase / dihydropteridine reductase: nfsB.

Name of this pathway: Nitrotoluene degradation - Pseudomonas maumuensis
KEGG pathway pmam00633
Class: Metabolism > Xenobiotics biodegradation and metabolism
